One subsystem of EMBL GEMs Brackiella oedipodis DSM 13743, a genome-scale metabolic model of Brackiella oedipodis DSM 13743: 3 reactions and 1 gene.
The model file names no subsystems; reactions are grouped by the subsystem or pathway that their identifiers have in BiGG, VMH, KEGG or MetaCyc, so a group may be only a fragment of its pathway.

1. Quinon:iron(III) oxidoreductase
   2 Fe3+ [extracellular space] + Ubiquinol [cytosol] => 2 Fe2+ [extracellular space] + 2 H+ [extracellular space] + Ubiquinone [cytosol]

2. Ferredoxin NADPH linked hydrogenase
   2 H2 + Nicotinamide adenine dinucleotide phosphate + Ferredoxin (oxidized form 4:2) <=> 3 H+ + Nicotinamide adenine dinucleotide phosphate - reduced + Ferredoxin (reduced form 4:2)  (cytosol)

3. NADH dehydrogenase
   3 H+ [cytosol] + Nicotinamide adenine dinucleotide - reduced [cytosol] + Ubiquinone [cytosol] => Nicotinamide adenine dinucleotide [cytosol] + 2 H+ [extracellular space] + Ubiquinol [cytosol]
   Genes: WP_028356985.1

Subsystem: Energy Metabolism